Organism: Brassica oleracea
Source: MapMan bin assignment (PLAZA 5.0)

Genes assigned to this bin (5):
BolC1t04822H BolC2t12018H BolC5t33808H BolC6t36591H BolC7t44775H

MapMan bin: Lipid metabolism > lipid degradation > phospholipase activities > phospholipase D activities > phospholipase D (PLD-alpha)
Identifier: 5.7.2.4.1
Parent bin: Lipid metabolism > lipid degradation > phospholipase activities > phospholipase D activities
